Murein Biosynthesis in Saccharomonospora cyanea NA 134
Subsystem of EMBL GEMs Saccharomonospora cyanea NA 134, a genome-scale metabolic model of Saccharomonospora cyanea NA 134. It holds 11 reactions and 5 genes.
The model file names no subsystems; reactions are grouped by the subsystem or pathway that their identifiers have in BiGG, VMH, KEGG or MetaCyc, so a group may be only a fragment of its pathway.

1. N-Acetylneuraminate pyruvate-lyase (ACNPLYS), EC 2.5.1.56
   N-Acetyl-D-mannosamine + H2O + Phosphoenolpyruvate -> N-Acetylneuraminate + Phosphate  (cytosol)
   Genes: WP_005452746.1

2. Murein D,D-carboxypeptidase (murein5p3p) (periplasm) (MDDCP5pp), EC 3.4.16.4
   H2O + Two linked disacharide pentapeptide and tripeptide murein units (uncrosslinked, middle of chain) -> D-Alanine + Two linked disacharide tetrapeptide and tripeptide murein units (uncrosslinked, middle of chain)  (periplasm)
   Genes: WP_005459846.1

3. Murein polymerizing transglycosylase (MPTG)
   2 Undecaprenyl-diphospho-N-acetylmuramoyl-(N-acetylglucosamine)-L-ala-D-glu-meso-2,6-diaminopimeloyl-D-ala-D-ala [cytosol] -> 2 H+ [cytosol] + 2 Undecaprenyl diphosphate [cytosol] + Two linked disacharide pentapeptide murein units (uncrosslinked, middle of chain) [periplasm]
   Genes: WP_005460535.1 or WP_043536840.1

4. Murein crosslinking transpeptidase 1A:(A2pm->D-ala) (periplasm) (MCTP1App)
   Two linked disacharide pentapeptide murein units (uncrosslinked, middle of chain) -> D-Alanine + Two disacharide linked murein units, pentapeptide crosslinked tetrapeptide (A2pm->D-ala) (middle of chain)  (periplasm)
   Genes: WP_005452509.1 or WP_043536840.1

5. Murein D,D-carboxypeptidase (murein5px4p) (periplasm) (MDDCP1pp), EC 3.4.16.4
   H2O + Two disacharide linked murein units, pentapeptide crosslinked tetrapeptide (A2pm->D-ala) (middle of chain) -> D-Alanine + Two disacharide linked murein units, tetrapeptide corsslinked tetrapeptide (A2pm->D-ala) (middle of chain)  (periplasm)
   Genes: WP_005459846.1

6. Murein crosslinking transpeptidase 1B:(A2pm->A2pm) (periplasm) (MCTP1Bpp)
   Two linked disacharide pentapeptide murein units (uncrosslinked, middle of chain) -> D-Alanyl-D-alanine + Two disacharide linked murein units, pentapeptide corsslinked tripeptide (A2pm->A2pm) (middle of chain)  (periplasm)
   Genes: WP_005452509.1 or WP_043536840.1

7. Murein D,D-carboxypeptidase (murein5p5p) (periplasm) (MDDCP3pp), EC 3.4.16.4
   H2O + Two linked disacharide pentapeptide murein units (uncrosslinked, middle of chain) -> D-Alanine + Two linked disacharide pentapeptide and tetrapeptide murein units (uncrosslinked, middle of chain)  (periplasm)
   Genes: WP_005459846.1

8. Murein D,D-carboxypeptidase (murein5p4p) (periplasm) (MDDCP4pp), EC 3.4.16.4
   H2O + Two linked disacharide pentapeptide and tetrapeptide murein units (uncrosslinked, middle of chain) -> D-Alanine + Two linked disacharide tetrapeptide murein units (uncrosslinked, middle of chain)  (periplasm)
   Genes: WP_005459846.1

9. Murein polymerizing transglycosylase 2 (three linked units) (MPTG2)
   Undecaprenyl-diphospho-N-acetylmuramoyl-(N-acetylglucosamine)-L-ala-D-glu-meso-2,6-diaminopimeloyl-D-ala-D-ala [cytosol] + Two linked disacharide pentapeptide murein units (uncrosslinked, middle of chain) [periplasm] -> H+ [cytosol] + Undecaprenyl diphosphate [cytosol] + Three linked disacharide pentapeptide murein units (uncrosslinked, middle of chain) [periplasm]
   Genes: WP_043536840.1

10. Murein crosslinking transpeptidase 1A:(A2pm->D-ala) (periplasm) (MCTP2App)
   Three linked disacharide pentapeptide murein units (uncrosslinked, middle of chain) -> 2 D-Alanine + Three disacharide linked murein units (pentapeptide crosslinked tetrapeptide (A2pm->D-ala) tetrapeptide corsslinked tetrapeptide (A2pm->D-ala)) (middle of chain)  (periplasm)
   Genes: WP_005452509.1 or WP_043536840.1

11. Murein D,D-carboxypeptidase (murein5px4px4p) (periplasm) (MDDCP2pp), EC 3.4.16.4
   H2O + Three disacharide linked murein units (pentapeptide crosslinked tetrapeptide (A2pm->D-ala) tetrapeptide corsslinked tetrapeptide (A2pm->D-ala)) (middle of chain) -> D-Alanine + Three disacharide linked murein units (tetrapeptide crosslinked tetrapeptide (A2pm->D-ala) & tetrapeptide corsslinked tetrapeptide (A2pm->D-ala)) (middle of chain)  (periplasm)
   Genes: WP_005459846.1

Genes: WP_005452746.1, WP_005452509.1, WP_043536840.1, WP_005459846.1, WP_005460535.1